7-cyano-7-deazaguanine biosynthesis in Turicimonas muris

Class: Purine metabolism. Proteins placed by automatic annotation (unreviewed entries).

Member: 7-cyano-7-deazaguanine synthase (EC 6.3.4.20). Genes: queC (ADH67_12275, A0A227KA95)
  7-carboxy-7-carbaguanine + NH4(+) + 2 ATP = 7-cyano-7-carbaguanine + 2 AMP + 2 diphosphate + 2 H(+) [RHEA:27982]
